A KEGG organism pathway
Organism: Ahrensia marina (Prokaryotes > Bacteria > Alphaproteobacteria > Ahrensia)
The steps and any description are KEGG's general ones. This genome's genes are matched to them by orthology.

[Genes]
  mutS (ABWH92_03720): (GenBank) DNA mismatch repair protein MutS [K03555]
  mutL (ABWH92_00585): (GenBank) DNA mismatch repair endonuclease MutL [K03572]
  ABWH92_11090: UvrD-helicase domain-containing protein [K03657; EC 5.6.2.4]
  xseA (ABWH92_02750): (GenBank) exodeoxyribonuclease VII large subunit [K03601; EC 3.1.11.6]
  ABWH92_00190: exodeoxyribonuclease VII small subunit [K03602; EC 3.1.11.6]
  recJ (ABWH92_15690): (GenBank) single-stranded-DNA-specific exonuclease RecJ [K07462; EC 3.1.-.-]
  ssb (ABWH92_15400): (GenBank) single-stranded DNA-binding protein [K03111]
  dnaE (ABWH92_14255): (GenBank) DNA polymerase III subunit alpha [K02337; EC 2.7.7.7]
  dnaN (ABWH92_03440): (GenBank) DNA polymerase III subunit beta [K02338; EC 2.7.7.7]
  holA (ABWH92_04035): (GenBank) DNA polymerase III subunit delta [K02340; EC 2.7.7.7]
  ABWH92_13705: hypothetical protein [K02341; EC 2.7.7.7]
  dnaQ (ABWH92_03970): (GenBank) DNA polymerase III subunit epsilon [K02342; EC 2.7.7.7]
  ABWH92_09395: exonuclease domain-containing protein [K02342; EC 2.7.7.7]
  ABWH92_15845: DNA polymerase III subunit chi [K02339; EC 2.7.7.7]
  ligA (ABWH92_11065): (GenBank) NAD-dependent DNA ligase LigA [K01972; EC 6.5.1.2]

Name of this pathway: Mismatch repair - Ahrensia marina
KEGG pathway amax03430
Class: Genetic Information Processing > Replication and repair
